23S rRNA modification in Muribaculum intestinale YL27

Genome GCF_001688845.2 (Bacteroidota); 6 of 12 orthologous groups present.

- RlmH, 23S rRNA pseudoU1915 N3-methylase RlmH (COG1576; EC 2.1.1.177): A4V02_RS07255 (WP_068960837.1, 157 aa)
- RlmK, 23S rRNA G2069 N7-methylase RlmK or C1962 C5-methylase RlmI (COG1092; EC 2.1.1.264): A4V02_RS00655 (WP_068959801.1, 394 aa)
- RlmL, 23S rRNA G2445 N2-methylase RlmL (COG0116; EC 2.1.1.173): A4V02_RS11195 (WP_068961484.1, 557 aa)
- RlmN, 23S rRNA A2503 and tRNA A37 adenine C2-methylase RlmN (COG0820; EC 2.1.1.192): A4V02_RS13190 (WP_068961835.1, 347 aa)
- RlhA, 23S rRNA C2501 and tRNA U34 5'-hydroxylation protein RlhA/YrrN/YrrO (COG0826): A4V02_RS02190 (WP_068960029.1, 620 aa), A4V02_RS10185 (WP_068961314.1, 412 aa)
- RluA, 23S rRNA- or tRNA-specific pseudouridine synthase RluA (COG0564; EC 5.4.99.28;EC 5.4.99.29): A4V02_RS02800 (WP_068960128.1, 311 aa), A4V02_RS08160 (WP_068960988.1, 225 aa), A4V02_RS10210 (WP_068961318.1, 365 aa)
Not found in this genome: RlmE (COG0293), RlmF (COG3129), RlmJ (COG2961), RlmM (COG2933), MrnC (COG1939), YhaM (COG3481)
